Na+-translocating Fd:NADH oxidoreductase in Pseudodesulfovibrio aespoeensis Aspo-2

Genome GCF_000176915.2 (Thermodesulfobacteriota); 6 of 6 orthologous groups present.

- RnfA, Na+-translocating ferredoxin:NAD+ oxidoreductase RNF, RnfA subunit (COG4657; EC 7.2.1.2): DAES_RS06725 (WP_013514279.1, 191 aa)
- RnfB, Na+-translocating ferredoxin:NAD+ oxidoreductase RNF, RnfB subunit (COG2878; EC 7.2.1.2): DAES_RS06720 (WP_013514278.1, 701 aa)
- RnfC, Na+-translocating ferredoxin:NAD+ oxidoreductase  RNF, RnfC subunit (COG4656; EC 7.2.1.2): DAES_RS06745 (WP_013514283.1, 402 aa)
- RnfD, Na+-translocating ferredoxin:NAD+ oxidoreductase  RNF, RnfD subunit (COG4658; EC 7.2.1.2): DAES_RS06740 (WP_013514282.1, 334 aa)
- RnfE, Na+-translocating ferredoxin:NAD+ oxidoreductase  RNF, RnfE subunit (COG4660; EC 7.2.1.2): DAES_RS06730 (WP_013514280.1, 225 aa)
- RnfG, Na+-translocating ferredoxin:NAD+ oxidoreductase RNF, RnfG subunit (COG4659; EC 7.2.1.2): DAES_RS06735 (WP_013514281.1, 192 aa)
